Carbohydrate-active enzymes of one genome, by CAZy family (locus or protein name [GenBank protein]).
Glycoside Hydrolases (GH) in 23 proteins; GlycosylTransferases (GT) in 43 proteins; Carbohydrate Esterases (CE) in 4 proteins; Auxiliary Activitys (AA) in 1 proteins; Carbohydrate-Binding Modules (CBM) in 4 proteins

GH1 (2): ABS361_09400 [XBY46401.1]; ABS361_09405 [XBY46402.1]
GH2 (1): ABS361_11490 [XBY42749.1]
GH3 (4): ABS361_19190 [XBY44145.1]; ABS361_18930 [XBY44097.1]; ABS361_11015 [XBY46689.1]; ABS361_08610 (NagZ) [XBY46265.1]
GH5 (1): ABS361_14920 [XBY43379.1]
GH15 (1): ABS361_14840 [XBY43364.1]
GH19 (1): ABS361_17575 [XBY43854.1]
GH23 (4): ABS361_02720 [XBY45224.1]; ABS361_02725 [XBY45225.1]; ABS361_10635 [XBY46621.1]; ABS361_04295 [XBY45511.1]
GH102 (1): ABS361_18750 (fragment) [XBY46945.1]
GH103 (3): ABS361_21940 [XBY44624.1]; ABS361_18495 [XBY44021.1]; ABS361_01610 [XBY45025.1]
GH186 (2): ABS361_08390 [XBY46225.1]; ABS361_21485 [XBY44546.1]
GT2 (9): ABS361_07140 (MdoH) [XBY46003.1]; ABS361_07175 [XBY46009.1]; ABS361_13480 [XBY43113.1]; ABS361_14590 [XBY43317.1]; ABS361_08855 [XBY46308.1]; ABS361_18675 [XBY44052.1]; ABS361_08395 (MdoH) [XBY46226.1]; ABS361_13950 [XBY43200.1]; ABS361_15060 (BcsA) [XBY43407.1]
GT4 (14): ABS361_22495 [XBY44727.1]; ABS361_14900 [XBY43375.1]; ABS361_02380 [XBY46785.1]; ABS361_14890 [XBY43373.1]; ABS361_22395 [XBY44707.1]; ABS361_21440 [XBY44537.1]; ABS361_16930 [XBY43742.1]; ABS361_09345 (fragment) [XBY46866.1]; ABS361_16970 (fragment) [XBY46925.1]; ABS361_21445 [XBY44538.1]; ABS361_03415 [XBY45345.1]; ABS361_09035 [XBY46340.1]; ABS361_22490 [XBY44726.1]; ABS361_07125 [XBY46000.1]
GT5 (1): ABS361_18310 (GlgA) [XBY43987.1]
GT19 (1): ABS361_08145 (LpxB) [XBY46185.1]
GT20 (1): ABS361_14835 [XBY43363.1]
GT26 (1): ABS361_14905 [XBY43376.1]
GT28 (1): ABS361_02795 [XBY45237.1]
GT30 (1): ABS361_13755 [XBY43164.1]
GT35 (1): ABS361_18295 [XBY46940.1]
GT41 (3): ABS361_07760 [XBY46115.1]; ABS361_21210 [XBY44498.1]; ABS361_00935 [XBY44903.1]
GT41+GT41+GT41 (1): ABS361_21205 [XBY44497.1]
GT51 (4): ABS361_17795 [XBY43895.1]; ABS361_07890 [XBY46138.1]; ABS361_03315 (PbpC) [XBY46797.1]; ABS361_19350 (MtgA) [XBY44173.1]
GT119 (1): ABS361_02790 (FtsW) [XBY45236.1]
GTnc (4): ABS361_10940 [XBY46676.1]; ABS361_22445 [XBY44717.1]; ABS361_19910 [XBY44268.1]; ABS361_16925 [XBY43741.1]
CE4 (2): ABS361_11515 (PuuE) [XBY42754.1]; ABS361_09710 (fragment) [XBY46459.1]
CE9 (1): ABS361_16125 (NagA) [XBY43596.1]
CE11 (1): ABS361_02840 (LpxC) [XBY45244.1]
CBM13+AAnc (1): ABS361_10220 [XBY46543.1]
CBM48+GH13 (1): ABS361_18300 (GlgB) [XBY43985.1]
CBM48+GH13+GH77 (1): ABS361_18315 (GlgX) [XBY43988.1]
CBM50+CBM50 (1): ABS361_08555 [XBY46257.1]

Name of this entry: Methyloraptor flagellatus S20.